MapMan bin: Protein homeostasis > autophagy > phagophore expansion > ATG12-ATG5-ATG16 conjugation system > regulatory factor (ATG5)
Species: Spirodela polyrhiza
Database: MapMan bin assignment (PLAZA 5.0)
Identifier: 19.3.3.3.2
Parent bin: Protein homeostasis > autophagy > phagophore expansion > ATG12-ATG5-ATG16 conjugation system

Genes assigned to this bin (1):
- Spipo1G0052300
